One carbon pool by folate - Sphingomonas alpina
KEGG pathway spap00670
Organism: Sphingomonas alpina (Prokaryotes > Bacteria > Alphaproteobacteria > Sphingomonas)
The steps and any description are KEGG's general ones. This genome's genes are matched to them by orthology.
Class: Metabolism > Metabolism of cofactors and vitamins

C1-unit interconversion, prokaryotes (module M00140, partly present):
1) Tetrahydrofolate <=> 5,10-Methylenetetrahydrofolate. Reaction R00945. No gene is listed for this step.
2) 5,10-Methylenetetrahydrofolate <=> 5,10-Methenyltetrahydrofolate. 5,10-Methylenetetrahydrofolate + NADP+ <=> 5,10-Methenyltetrahydrofolate + NADPH (R01220, EC 1.5.1.5). Catalysed by methylenetetrahydrofolate dehydrogenase (NADP+) / methenyltetrahydrofolate cyclohydrolase: folD (H3Z74_20125).
3) 5,10-Methenyltetrahydrofolate <=> 10-Formyltetrahydrofolate. 5,10-Methenyltetrahydrofolate + H2O <=> 10-Formyltetrahydrofolate + H+ (R01655, EC 3.5.4.9). Catalysed by methylenetetrahydrofolate dehydrogenase (NADP+) / methenyltetrahydrofolate cyclohydrolase: folD.
4) 10-Formyltetrahydrofolate <=> Tetrahydrofolate. Tetrahydrofolate + Formate + ATP <=> ADP + Orthophosphate + 10-Formyltetrahydrofolate (R00943, EC 6.3.4.3). Catalysed by formate--tetrahydrofolate ligase: H3Z74_08790.

Methionine degradation (module M00035, partly present):
1) L-Methionine => S-Adenosyl-L-methionine. Orthophosphate + Diphosphate + S-Adenosyl-L-methionine <=> ATP + L-Methionine + H2O (R00177, EC 2.5.1.6). Catalysed by S-adenosylmethionine synthetase: H3Z74_13320.
2) S-Adenosyl-L-methionine => S-Adenosyl-L-homocysteine. S-Adenosyl-L-methionine + DNA cytosine <=> S-Adenosyl-L-homocysteine + 5-Methylcytosine in DNA (R04858, EC 2.1.1.37). Catalysed by DNA (cytosine-5)-methyltransferase 1: H3Z74_24000.
3) S-Adenosyl-L-homocysteine => L-Homocysteine. S-Adenosyl-L-homocysteine + H2O <=> Adenosine + L-Homocysteine (R00192, EC 3.13.2.1). Catalysed by adenosylhomocysteinase: H3Z74_07715.
4) L-Serine + L-Homocysteine => L-Cystathionine. Reaction R01290. No gene is listed for this step.

Further reactions:
* 5-Methyltetrahydrofolate <=> Tetrahydrofolate. 5-Methyltetrahydrofolate + L-Homocysteine <=> Tetrahydrofolate + L-Methionine (R00946, EC 2.1.1.13). Catalysed by 5-methyltetrahydrofolate--homocysteine methyltransferase: metH (H3Z74_11475), H3Z74_11480.
* Tetrahydrofolate <=> 5,10-Methylenetetrahydrofolate. [Protein]-S8-aminomethyldihydrolipoyllysine + Tetrahydrofolate <=> Dihydrolipoylprotein + 5,10-Methylenetetrahydrofolate + Ammonia (R04125, EC 2.1.2.10). Catalysed by glycine cleavage system T protein (aminomethyltransferase): gcvT (H3Z74_14460).
* 5,10-Methylenetetrahydrofolate <=> Dihydrofolate. dUMP + 5,10-Methylenetetrahydrofolate <=> Dihydrofolate + dTMP (R02101, EC 2.1.1.45). Catalysed by thymidylate synthase: H3Z74_15445.
* Dihydrofolate <=> Tetrahydrofolate. Tetrahydrofolate + NAD+ <=> Dihydrofolate + NADH + H+ (R00936, EC 1.5.1.3). Catalysed by dihydrofolate reductase: H3Z74_15440.
* Dihydrofolate <=> Tetrahydrofolate. Tetrahydrofolate + NADP+ <=> Dihydrofolate + NADPH + H+ (R00939, EC 1.5.1.3). Catalysed by dihydrofolate reductase: H3Z74_15440.
* 5,10-Methylenetetrahydrofolate => 5-Methyltetrahydrofolate. 5-Methyltetrahydrofolate + NAD+ <=> 5,10-Methylenetetrahydrofolate + NADH + H+ (R07168, EC 1.5.1.54). Catalysed by methylenetetrahydrofolate reductase (NADH): metF (H3Z74_11485).
* 5,10-Methenyltetrahydrofolate => Folinic acid. Folinic acid <=> 5,10-Methenyltetrahydrofolate + H2O (R02300, EC 2.1.2.10). Catalysed by glycine cleavage system T protein (aminomethyltransferase): gcvT.
* Folinic acid => 5,10-Methenyltetrahydrofolate. ATP + Folinic acid + H+ <=> ADP + Orthophosphate + 5,10-Methenyltetrahydrofolate (R02301, EC 6.3.3.2). Catalysed by 5-formyltetrahydrofolate cyclo-ligase: H3Z74_10880.
* 5,10-Methenyltetrahydrofolate => Tetrahydrofolate. 5'-Phosphoribosylglycinamide + 5,10-Methenyltetrahydrofolate + H2O <=> 5'-Phosphoribosyl-N-formylglycinamide + Tetrahydrofolate (R04326, EC 2.1.2.2). Catalysed by phosphoribosylglycinamide formyltransferase 1: purN (H3Z74_08960).
* 10-Formyltetrahydrofolate <=> Tetrahydrofolate. 10-Formyltetrahydrofolate + 5'-Phosphoribosylglycinamide <=> Tetrahydrofolate + 5'-Phosphoribosyl-N-formylglycinamide (R04325, EC 2.1.2.2). Catalysed by phosphoribosylglycinamide formyltransferase 1: purN.
* 10-Formyltetrahydrofolate <=> Tetrahydrofolate. 10-Formyltetrahydrofolate + 1-(5'-Phosphoribosyl)-5-amino-4-imidazolecarboxamide <=> Tetrahydrofolate + 1-(5'-Phosphoribosyl)-5-formamido-4-imidazolecarboxamide (R04560, EC 2.1.2.3). Catalysed by phosphoribosylaminoimidazolecarboxamide formyltransferase / IMP cyclohydrolase: purH (H3Z74_20970).
* Folate => Tetrahydrofolate. Tetrahydrofolate + 2 NAD+ <=> Folate + 2 NADH + 2 H+ (R00937, EC 1.5.1.3). Catalysed by dihydrofolate reductase: H3Z74_15440.
* Folate => Tetrahydrofolate. Tetrahydrofolate + 2 NADP+ <=> Folate + 2 NADPH + 2 H+ (R00940, EC 1.5.1.3). Catalysed by dihydrofolate reductase: H3Z74_15440.
* Folate <=> Dihydrofolate. Dihydrofolate + NAD+ <=> Folate + NADH + H+ (R02235, EC 1.5.1.3). Catalysed by dihydrofolate reductase: H3Z74_15440.
* Folate <=> Dihydrofolate. Dihydrofolate + NADP+ <=> Folate + NADPH + H+ (R02236, EC 1.5.1.3). Catalysed by dihydrofolate reductase: H3Z74_15440.

Other genes on the map:
* gcvPA (H3Z74_14450): aminomethyl-transferring glycine dehydrogenase subunit GcvPA [K00282; EC 1.4.4.2]
* gcvPB (H3Z74_14445): aminomethyl-transferring glycine dehydrogenase subunit GcvPB [K00283; EC 1.4.4.2]
* lpdA (H3Z74_11315): dihydrolipoyl dehydrogenase [K00382; EC 1.8.1.4]
* lpdA (H3Z74_13850): dihydrolipoyl dehydrogenase [K00382; EC 1.8.1.4]
* gcvH (H3Z74_14455): glycine cleavage system protein GcvH [K02437]

Modules complete in this genome:
* Tetrahydrofolate biosynthesis, GTP => THF (M00126)
* Glycine cleavage system (M00621)
